1,4-dihydroxy-2-naphthoate biosynthesis in Mycolicibacterium thermoresistibile ATCC 19527

Class: Quinol/quinone metabolism. Proteins placed by automatic annotation (unreviewed entries).

Sub-pathway: 1,4-dihydroxy-2-naphthoate from chorismate
Step 2 of 7: 2-succinyl-5-enolpyruvyl-6-hydroxy-3-cyclohexene-1-carboxylic-acid synthase (EC 2.2.1.9). Genes: menD (KEK_14958, G7CH99)
  isochorismate + 2-oxoglutarate + H(+) = 5-enolpyruvoyl-6-hydroxy-2-succinyl-cyclohex-3-ene-1-carboxylate + CO2 [RHEA:25593]
Step 4 of 7: o-succinylbenzoate synthase (EC 4.2.1.113). Genes: menC (KEK_15038, G7CHB5)
  (1R,6R)-6-hydroxy-2-succinyl-cyclohexa-2,4-diene-1-carboxylate = 2-succinylbenzoate + H2O [RHEA:10196]
Step 6 of 7: 1,4-dihydroxy-2-naphthoyl-CoA synthase (EC 4.1.3.36). Genes: menB (KEK_15118, G7CHD1)
  2-succinylbenzoyl-CoA + H(+) = 1,4-dihydroxy-2-naphthoyl-CoA + H2O [RHEA:26562]
